Gut microbiome atlas model msp_0926: Riboflavin metabolism
Organism: unclassified Dialister (metagenomic species pangenome msp_0926)
10 reactions.
The model file names no subsystems; reactions are grouped by the subsystem or pathway that their identifiers have in BiGG, VMH, KEGG or MetaCyc, so a group may be only a fragment of its pathway.

1. GTP 7,8-8,9-dihydrolase (pyrophosphate-forming), EC 3.5.4.25
   3 H2O + GTP -> PPi + Formate + H+ + 2,5-Diamino-6-(5'-phosphoribosylamino)-4-pyrimidineone  (cytosol)

2. 2,5-Diamino-6-hydroxy-4-(5-phosphoribosylamino)-pyrimidine, EC 3.5.4.26
   H2O + H+ + 2,5-Diamino-6-(5'-phosphoribosylamino)-4-pyrimidineone -> NH3 + 5-Amino-6--5-phosphoribosylaminouracil  (cytosol)

3. 5-amino-6-(5-phosphoribitylamino)uracil:NADP+ 1'-oxidoreductase, EC 1.1.1.193
   NADPH + H+ + 5-Amino-6--5-phosphoribosylaminouracil -> NADP + 5-Amino-6--5-phosphoribitylaminouracil  (cytosol)

4. pyrimidine phosphatase, EC 3.1.3.-
   H2O + 5-Amino-6--5-phosphoribitylaminouracil -> Phosphate + H+ + 4--1-D-Ribitylamino-5-aminouracil  (cytosol)

5. 6,7-Dimethyl-8-(1-D-ribityl)lumazine:6,7-dimethyl-8-(1-D-ribityl), EC 2.5.1.9
   4--1-D-Ribitylamino-5-aminouracil + 3-4-dihydroxy-2-butanone4-phosphate <-> 2 H2O + Phosphate + H+ + 6-7-Dimethyl-8--1-D-ribityllumazine  (cytosol)

6. 6,7-Dimethyl-8-(1-D-ribityl)lumazine:6,7-dimethyl-8-(1-D-ribityl), EC 2.5.1.9
   2 6-7-Dimethyl-8--1-D-ribityllumazine -> Riboflavin + 4--1-D-Ribitylamino-5-aminouracil  (cytosol)

7. ATP:riboflavin 5'-phosphotransferase, EC 2.7.1.26
   ATP + Riboflavin -> ADP + FMN  (cytosol)

8. ATP:FMN adenylyltransferase, EC 2.7.7.2
   ATP + FMN -> PPi + FAD  (cytosol)

9. Riboflavin-5-phosphate phosphohydrolase (acid optimum), EC 3.1.3.2
   H2O + FMN -> Phosphate + H+ + Riboflavin  (cytosol)

10. 3,4-Dihydroxy-2-butanone 4-phosphate synthase, EC 4.1.99.12
   D-Ribulose5-phosphate -> Formate + H+ + 3-4-dihydroxy-2-butanone4-phosphate  (cytosol)